Phospholipid metabolism in Candidatus Pseudoramibacter fermentans

Class: Lipid metabolism. Proteins placed by automatic annotation (unreviewed entries).

Member: acyl phosphate:glycerol-3-phosphate acyltransferase (EC 2.3.1.275). Genes: plsY (FRC53_01540, A0A6L5GPQ7), plsY (FRC53_05240, A0A6L5GRD3)
  an acyl phosphate + sn-glycerol 3-phosphate = a 1-acyl-sn-glycero-3-phosphate + phosphate [RHEA:34075]
Member: phosphate acyltransferase (EC 2.3.1.274). Genes: plsX (FRC53_05015, A0A6L5GSD5)
  a fatty acyl-[ACP] + phosphate = an acyl phosphate + holo-[ACP] [RHEA:42292]
